Organism: Legionella rubrilucens. Proteins placed by automatic annotation (unreviewed entries).

Sub-pathway: 5-aminolevulinate from L-glutamyl-tRNA(Glu)
Step 1 of 2: glutamyl-tRNA reductase (EC 1.2.1.70). Genes: hemA (Lrub_2040, A0A0W0XRG6), hemA (Lrub_0348, A0A0W0XZT0)
  (S)-4-amino-5-oxopentanoate + tRNA(Glu) + NADP(+) = L-glutamyl-tRNA(Glu) + NADPH + H(+) [RHEA:12344]
Step 2 of 2: glutamate-1-semialdehyde 2,1-aminomutase (EC 5.4.3.8). Genes: hemL_2 (Lrub_2316, A0A0W0XLP8), hemL_1 (Lrub_0354, A0A0W0XYU1), hemL (Lrub_0066, A0A0W0Y6X0)
  (S)-4-amino-5-oxopentanoate = 5-aminolevulinate [RHEA:14265]

Sub-pathway: coproporphyrinogen-III from 5-aminolevulinate
Step 1 of 4: porphobilinogen synthase (EC 4.2.1.24). Genes: hemB_2 (Lrub_1104, A0A0W0XVB8), hemB_1 (Lrub_0347, A0A0W0XYL1)
  2 5-aminolevulinate = porphobilinogen + 2 H2O + H(+) [RHEA:24064]
Step 2 of 4: hydroxymethylbilane synthase (EC 2.5.1.61). Genes: hemC (Lrub_0356, A0A0W0XZC6)
  4 porphobilinogen + H2O = hydroxymethylbilane + 4 NH4(+) [RHEA:13185]
Step 4 of 4: uroporphyrinogen decarboxylase (EC 4.1.1.37). Genes: hemE_2 (Lrub_0922, A0A0W0XV74), hemE_1 (Lrub_0346, A0A0W0XZL4)
  uroporphyrinogen III + 4 H(+) = coproporphyrinogen III + 4 CO2 [RHEA:19865]

Sub-pathway: protoporphyrinogen-IX from coproporphyrinogen-III (O2 route)
Step 1 of 1: coproporphyrinogen oxidase (EC 1.3.3.3). Genes: hemF_2 (Lrub_1286, A0A0W0XVV7)
  coproporphyrinogen III + O2 + 2 H(+) = protoporphyrinogen IX + 2 CO2 + 2 H2O [RHEA:18257]

Sub-pathway: protoporphyrin-IX from protoporphyrinogen-IX
Step 1 of 1. Genes: Lrub_0350 (A0A0W0Y002)
  protoporphyrinogen IX + 3 A = protoporphyrin IX + 3 AH2 [RHEA:62000]

Pathway: protoporphyrin-IX biosynthesis (porphyrin-containing compound metabolism) in Legionella rubrilucens.
